Folate biosynthesis in Agathobacter rectalis ATCC 33656

Genome GCF_000020605.1 (Clostridia); 2 of 9 orthologous groups present.

- FolC, Folylpolyglutamate synthase/Dihydrofolate synthase (COG0285; EC 6.3.2.12;EC 6.3.2.17): EUBREC_RS10760 (WP_012743209.1, 424 aa)
- FolA, Dihydrofolate reductase (COG0262; EC 1.5.1.3): EUBREC_RS05565 (WP_012742108.1, 163 aa)
Not found in this genome: FolE (COG0302), FolE2 (COG1469), NIF3 (COG0327), PhoA (COG1785), FolB (COG1539), FolK (COG0801), FolP (COG0294)
